Nucleotide metabolism > purines > phosphotransfers > guanylate kinase
Acer truncatum, MapMan bin assignment (PLAZA 5.0)

Identifier: 6.1.4.2
Parent bin: Nucleotide metabolism > purines > phosphotransfers

Genes assigned to this bin (3):
- Atru.chr1.1055
- Atru.chr4.2593
- Atru.chr4.2595
